Organism: Physcomitrium patens
Source: MapMan bin assignment (PLAZA 5.0)

Genes assigned to this bin (2):
- LOC112290656 (mitotic-spindle organizing protein 1)
- LOC141046009 (mitotic-spindle organizing protein 1-like)

MapMan bin: Cytoskeleton organisation > microtubular network > microtubule Tubulin heterodimer formation > Augmin gamma-Tubulin Ring Complex recruiting complex > accessory component GIP1
Identifier: 20.1.2.2.10
Parent bin: Cytoskeleton organisation > microtubular network > microtubule Tubulin heterodimer formation > Augmin gamma-Tubulin Ring Complex recruiting complex
